Tricarboxylic acid cycle in Boudabousia marimammalium

Class: Carbohydrate metabolism. Proteins placed by automatic annotation (unreviewed entries).

Sub-pathway: (S)-malate from fumarate
Step 1 of 1: fumarate hydratase (EC 4.2.1.2). Genes: aspA (BM477_06560, A0A1Q5PM30)
  (S)-malate = fumarate + H2O [RHEA:12460]

Sub-pathway: succinyl-CoA from 2-oxoglutarate (dehydrogenase route)
Step 1 of 1: dihydrolipoyllysine-residue succinyltransferase (EC 2.3.1.61); oxoglutarate dehydrogenase (succinyl-transferring) (EC 1.2.4.2). Genes: BM477_01960 (A0A1Q5PRW8)
  N(6)-[(R)-dihydrolipoyl]-L-lysyl-[protein] + succinyl-CoA = N(6)-[(R)-S(8)-succinyldihydrolipoyl]-L-lysyl-[protein] + CoA [RHEA:15213]
  N(6)-[(R)-lipoyl]-L-lysyl-[protein] + 2-oxoglutarate + H(+) = N(6)-[(R)-S(8)-succinyldihydrolipoyl]-L-lysyl-[protein] + CO2 [RHEA:12188]
